EMBL GEMs Lactobacillus apinorum Fhon13: Cofactor and Prosthetic Group Biosynthesis
Organism: Lactobacillus apinorum Fhon13
50 reactions and 31 genes.
The model file names no subsystems; reactions are grouped by the subsystem or pathway that their identifiers have in BiGG, VMH, KEGG or MetaCyc, so a group may be only a fragment of its pathway.

1. 4-aminobenzoate synthase, EC 4.1.3.38
   4-amino-4-deoxychorismate => 4-Aminobenzoate + H+ + Pyruvate  (cytosol)
   Genes: WP_053950066.1

2. Biotin synthase, EC 2.8.1.6
   Dethiobiotin + 2 Sulfur <=> Biotin + Hydrogen sulfide  (cytosol)

3. Dihydrofolate synthase, EC 6.3.2.17
   ATP + Dihydropteroate + L-Glutamate => ADP + 7,8-Dihydrofolate + H+ + Phosphate  (cytosol)
   Genes: WP_053949856.1

4. Dihydrofolate reductase, EC 1.5.1.3
   7,8-Dihydrofolate + H+ + NADPH <=> NADP+ + 5,6,7,8-Tetrahydrofolate  (cytosol)
   Genes: WP_053950082.1

5. Glutathione oxidoreductase, EC 1.8.1.7
   Oxidized glutathione + H+ + NADPH <=> 2 Reduced glutathione + NADP+  (cytosol)
   Genes: WP_053949459.1 or WP_053949460.1

6. GTP cyclohydrolase I, EC 3.5.4.16
   GTP + H2O => 2-Amino-4-hydroxy-6-(erythro-1,2,3-trihydroxypropyl)dihydropteridine triphosphate + Formate + H+  (cytosol)

7. Dihydroneopterin triphosphate pyrophosphatase, EC 3.6.1.67
   2-Amino-4-hydroxy-6-(erythro-1,2,3-trihydroxypropyl)dihydropteridine triphosphate + H2O => Dihydroneopterin monophosphate + H+ + Diphosphate  (cytosol)
   Genes: WP_053950093.1 or WP_053950374.1

8. Dihydroneopterin monophosphate dephosphorylase, EC 3.6.1.-
   Dihydroneopterin monophosphate + H2O => Dihydroneopterin + Phosphate  (cytosol)
   Genes: WP_053950093.1 or WP_053950374.1

9. GTP diphosphokinase, EC 2.7.6.5
   ATP + GTP => AMP + Guanosine 3'-diphosphate 5'-triphosphate + H+  (cytosol)
   Genes: WP_053950129.1 or WP_053950264.1

10. Guanosine 3'-diphosphate 5'-triphosphate 3'-diphosphatase, EC 3.1.7.2
   Guanosine 3'-diphosphate 5'-triphosphate + H2O => GTP + Diphosphate  (cytosol)

11. Hydroxyethylthiazole kinase, EC 2.7.1.50
   4-Methyl-5-(2-hydroxyethyl)-thiazole + ATP => 4-Methyl-5-(2-phosphoethyl)-thiazole + ADP + H+  (cytosol)
   Genes: WP_053949463.1

12. Thiamine-phosphate diphosphorylase, EC 2.5.1.3
   2-Methyl-4-amino-5-hydroxymethylpyrimidine diphosphate + 4-Methyl-5-(2-phosphoethyl)-thiazole + H+ => Diphosphate + Thiamin monophosphate  (cytosol)
   Genes: WP_083437110.1

13. Thiamine-phosphate kinase, EC 2.7.4.16
   ATP + Thiamin monophosphate => ADP + Thiamine diphosphate  (cytosol)

14. Hydroxymethylpyrimidine kinase (ATP), EC 2.7.1.49
   4-Amino-5-hydroxymethyl-2-methylpyrimidine + ATP => 4-Amino-2-methyl-5-phosphomethylpyrimidine + ADP + H+  (cytosol)
   Genes: WP_053949465.1

15. Phosphomethylpyrimidine kinase, EC 2.7.4.7
   4-Amino-2-methyl-5-phosphomethylpyrimidine + ATP => 2-Methyl-4-amino-5-hydroxymethylpyrimidine diphosphate + ADP  (cytosol)
   Genes: WP_053949465.1

16. 2-Methyl-4-amino-5-hydroxymethylpyrimidine diphosphatase
   2-Methyl-4-amino-5-hydroxymethylpyrimidine diphosphate + H2O => 4-Amino-2-methyl-5-phosphomethylpyrimidine + H+ + Phosphate  (cytosol)
   Genes: WP_053949914.1

17. Isopentenyl-diphosphate D-isomerase, EC 5.3.3.2
   Isopentenyl diphosphate <=> Dimethylallyl diphosphate  (cytosol)
   Genes: WP_053950011.1

18. Dimethylallyltranstransferase, EC 2.5.1.1
   Dimethylallyl diphosphate + Isopentenyl diphosphate => Geranyl diphosphate + Diphosphate  (cytosol)
   Genes: WP_053950044.1

19. Geranyltranstransferase, EC 2.5.1.10
   Geranyl diphosphate + Isopentenyl diphosphate => Farnesyl diphosphate + Diphosphate  (cytosol)
   Genes: WP_053950044.1

20. Octaprenyl pyrophosphate synthase, EC 2.5.1.90
   Farnesyl diphosphate + 5 Isopentenyl diphosphate => All-trans-Octaprenyl diphosphate + 5 Diphosphate  (cytosol)

21. 1,4-dihydroxy-2-naphthoate octaprenyltransferase, EC 2.5.1.74
   1,4-Dihydroxy-2-naphthoate + H+ + All-trans-Octaprenyl diphosphate => 2-Demethylmenaquinol 8 + CO2 + Diphosphate  (cytosol)

22. S-adenosylmethione:2-demthylmenaquinole methyltransferase (menaquinone 8), EC 2.1.1.163
   2-Demethylmenaquinol 8 + S-Adenosyl-L-methionine => S-Adenosyl-L-homocysteine + H+ + Menaquinol 8  (cytosol)

23. NAD diphosphatase, EC 3.6.1.9
   H2O + NAD+ => AMP + 2 H+ + NMN  (cytosol)
   Genes: WP_053950304.1

24. Nicotinamide-nucleotide adenylyltransferase, EC 2.7.7.18
   ATP + H+ + NMN => NAD+ + Diphosphate  (cytosol)
   Genes: WP_053949970.1

25. NAD kinase, EC 2.7.1.23
   ATP + NAD+ => ADP + H+ + NADP+  (cytosol)
   Genes: WP_053950263.1

26. NADP phosphatase, EC 3.1.3.-
   H2O + NADP+ => NAD+ + Phosphate  (cytosol)

27. NAD synthase (nh3), EC 6.3.1.5
   ATP + Deamino-NAD+ + Ammonium => AMP + H+ + NAD+ + Diphosphate  (cytosol)
   Genes: WP_053949704.1

28. Nicotinamidase, EC 3.5.1.19
   H2O + Nicotinamide => Nicotinate + Ammonium  (cytosol)
   Genes: WP_053949812.1

29. Naphthoate synthase, EC 4.1.3.36
   O-Succinylbenzoyl-CoA => CoA + 1,4-Dihydroxy-2-naphthoate  (cytosol)

30. Pantothenate kinase, EC 2.7.1.33
   ATP + (R)-Pantothenate => D-4'-Phosphopantothenate + ADP + H+  (cytosol)
   Genes: WP_053950363.1

31. Phosphopantothenate-cysteine ligase, EC 6.3.2.5
   D-4'-Phosphopantothenate + CTP + L-Cysteine => N-((R)-4-Phosphopantothenoyl)-L-cysteine + CMP + H+ + Diphosphate  (cytosol)
   Genes: WP_053950039.1

32. Phosphopantothenoylcysteine decarboxylase, EC 4.1.1.36
   N-((R)-4-Phosphopantothenoyl)-L-cysteine + H+ => CO2 + Pantetheine 4'-phosphate  (cytosol)
   Genes: WP_053950039.1

33. Pantetheine-phosphate adenylyltransferase, EC 2.7.7.3
   ATP + H+ + Pantetheine 4'-phosphate => Dephospho-CoA + Diphosphate  (cytosol)
   Genes: WP_053950223.1

34. Dephospho-CoA kinase, EC 2.7.1.24
   ATP + Dephospho-CoA => ADP + CoA + H+  (cytosol)
   Genes: WP_053949961.1

35. Riboflavin kinase, EC 2.7.1.26
   ATP + Riboflavin => ADP + FMN + H+  (cytosol)
   Genes: WP_053950140.1

36. FMN adenylyltransferase, EC 2.7.7.2
   ATP + FMN + H+ => FAD + Diphosphate  (cytosol)
   Genes: WP_053950140.1

37. Ribosylnicotinamide kinase, EC 2.7.1.22
   ATP + N Ribosylnicotinamide C11H15N2O5 => ADP + H+ + NMN  (cytosol)

38. 5'-deoxyadenosine nuclosidase
   5'-Deoxyadenosine + H2O => 5'-deoxyribose + Adenine  (cytosol)
   Genes: WP_053950242.1

39. D-alanine transaminase
   D-Alanine + Pyridoxal 5'-phosphate => Pyridoxamine 5'-phosphate + Pyruvate  (cytosol)
   Genes: WP_053949823.1

40. Hypothetical enyme, EC 3.1.3.74
   H2O + Pyridoxamine 5'-phosphate => Phosphate + Pyridoxamine  (cytosol)
   Genes: WP_053949903.1

41. Pyridoxamine 5'-phosphate oxidase, EC 1.4.3.5
   H2O + O2 + Pyridoxamine 5'-phosphate => Hydrogen peroxide + Ammonium + Pyridoxal 5'-phosphate  (cytosol)

42. Alanine transaminase
   L-Alanine + Pyridoxal 5'-phosphate => Pyridoxamine 5'-phosphate + Pyruvate  (cytosol)
   Genes: WP_053949823.1

43. Pyridoxal 5-phosphate phosphatase, EC 3.1.3.74
   H2O + Pyridoxal 5'-phosphate => Phosphate + Pyridoxal  (cytosol)
   Genes: WP_053949672.1 or WP_053949903.1 or WP_053949914.1 or WP_053950013.1

44. Pyridoxal kinase, EC 2.7.1.35
   ATP + Pyridoxal => ADP + H+ + Pyridoxal 5'-phosphate  (cytosol)

45. Biotin synthase
   [2Fe-2S] iron-sulfur cluster + S-Adenosyl-L-methionine + Dethiobiotin => [2Fe-1S] desulfurated iron-sulfur cluster + Biotin + 5'-Deoxyadenosine + H+ + L-Methionine  (cytosol)

46. ISC [2Fe-2S] regeneration
   [2Fe-1S] desulfurated iron-sulfur cluster + IscS with bound sulfur + IscU scaffold protein => 4 H+ + IscS sulfur acceptor protein + IscU with bound [2Fe-2S] cluster  (cytosol)

47. ISC Cysteine desulfuration
   L-Cysteine + IscS sulfur acceptor protein => L-Alanine + IscS with bound sulfur  (cytosol)
   Genes: WP_053950241.1

48. ISC [2Fe-2S] Transfer
   4 H+ + IscU with bound [2Fe-2S] cluster => [2Fe-2S] iron-sulfur cluster + IscU scaffold protein  (cytosol)

49. Pyridoxine 5-phosphate phosphatase, EC 3.1.3.74
   H2O + Pyridoxine 5'-phosphate => Phosphate + Pyridoxine  (cytosol)
   Genes: WP_053949672.1 or WP_053949903.1 or WP_053950013.1

50. Pyridoxine kinase, EC 2.7.1.35
   ATP + Pyridoxine => ADP + H+ + Pyridoxine 5'-phosphate  (cytosol)

Genes: WP_053949914.1, WP_053950242.1, WP_053950066.1, WP_053949823.1, WP_053950082.1, WP_053949856.1, WP_053950044.1, WP_053950093.1, WP_053950374.1, WP_053949961.1, WP_053950140.1, WP_053949459.1, WP_053949460.1, WP_053950129.1, WP_053950264.1, WP_053949463.1, WP_053949465.1, WP_053949903.1, WP_053950241.1, WP_053950011.1, WP_053950304.1, WP_053950263.1, WP_053949704.1, WP_053949970.1, WP_053949812.1, WP_053949672.1, WP_053950013.1, WP_053950363.1, WP_053950039.1, WP_053950223.1, WP_083437110.1